# Ribosome - Brucella microti
KEGG pathway bmr03010
Organism: Brucella microti (Prokaryotes > Bacteria > Alphaproteobacteria > Brucella)
Projected from a reference pathway through KEGG orthologs, so not all of it need apply to this organism.
Class: Genetic Information Processing > Translation

Genes
rrsB (BMI_I1660): 16S ribosomal RNA [K01977]
rrsA (BMI_I1881): 16S ribosomal RNA [K01977]
rrsC (BMI_II1123): 16S ribosomal RNA [K01977]
rrlB (BMI_I1657): 23S ribosomal RNA [K01980]
rrlA (BMI_I1878): 23S ribosomal RNA [K01980]
rrlC (BMI_II1120): 23S ribosomal RNA [K01980]
rrfB (BMI_I1656): 5S ribosomal RNA [K01985]
rrfA (BMI_I1877): 5S ribosomal RNA [K01985]
rrfC (BMI_II1119): 5S ribosomal RNA [K01985]
rpsA (BMI_I28): 30S ribosomal protein S1 [K02945]
rpsB (BMI_I1173): 30S ribosomal protein S2 [K02967]
rpsC (BMI_I1238): 30S ribosomal protein S3 [K02982]
rpsD (BMI_I829): 30S ribosomal protein S4 [K02986]
rpsE (BMI_I1227): 30S ribosomal protein S5 [K02988]
rpsF (BMI_I457): 30S ribosomal protein S6 [K02990]
rpsG (BMI_I1248): 30S ribosomal protein S7 [K02992]
rpsH (BMI_I1230): 30S ribosomal protein S8 [K02994]
rpsI (BMI_I790): 30S ribosomal protein S9 [K02996]
rpsJ (BMI_I1245): 30S ribosomal protein S10 [K02946]
rpsK (BMI_I1221): 30S ribosomal protein S11 [K02948]
rpsL (BMI_I1249): 30S ribosomal protein S12 [K02950]
rpsM (BMI_I1222): 30S ribosomal protein S13 [K02952]
rpsN (BMI_I1231): 30S ribosomal protein S14 [K02954]
rpsO (BMI_I2189): 30S ribosomal protein S15 [K02956]
rpsP (BMI_I1840): 30S ribosomal protein S16 [K02959]
rpsQ (BMI_I1235): 30S ribosomal protein S17 [K02961]
rpsR (BMI_I456): 30S ribosomal protein S18 [K02963]
rpsS (BMI_I1240): 30S ribosomal protein S19 [K02965]
rpsT (BMI_I2206): 30S ribosomal protein S20 [K02968]
BMI_II960: 30S ribosomal protein S21 [K02970]
rplA (BMI_I1256): 50S ribosomal protein L1 [K02863]
rplB (BMI_I1241): 50S ribosomal protein L2 [K02886]
rplC (BMI_I1244): 50S ribosomal protein L3 [K02906]
rplD (BMI_I1243): 50S ribosomal protein L4 [K02926]
rplE (BMI_I1232): 50S ribosomal protein L5 [K02931]
rplF (BMI_I1229): 50S ribosomal protein L6 [K02933]
rplI (BMI_I454): 50S ribosomal protein L9 [K02939]
rplJ (BMI_I1255): 50S ribosomal protein L10 [K02864]
rplK (BMI_I1257): 50S ribosomal protein L11 [K02867]
rplL (BMI_I1254): 50S ribosomal protein L7/L12 [K02935]
rplM (BMI_I791): 50S ribosomal protein L13 [K02871]
rplN (BMI_I1234): 50S ribosomal protein L14 [K02874]
rplO (BMI_I1225): 50S ribosomal protein L15 [K02876]
rplP (BMI_I1237): 50S ribosomal protein L16 [K02878]
rplQ (BMI_I1219): 50S ribosomal protein L17 [K02879]
rplR (BMI_I1228): 50S ribosomal protein L18 [K02881]
rplS (BMI_I1929): 50S ribosomal protein L19 [K02884]
rplT (BMI_I2142): 50S ribosomal protein L20 [K02887]
rplU (BMI_I1866): 50S ribosomal protein L21 [K02888]
rplV (BMI_I1239): 50S ribosomal protein L22 [K02890]
rplW (BMI_I1242): 50S ribosomal protein L23 [K02892]
rplX (BMI_I1233): 50S ribosomal protein L24 [K02895]
BMI_I1549: 50S ribosomal protein L25 [K02897]
rpmA (BMI_I1865): 50S ribosomal protein L27 [K02899]
rpmB (BMI_I2037): 50S ribosomal protein L28 [K02902]
rpmC (BMI_I1236): 50S ribosomal protein L29 [K02904]
rpmD (BMI_I1226): 50S ribosomal protein L30 [K02907]
rpmE (BMI_I1735): 50S ribosomal protein L31 [K02909]
rpmF (BMI_I1793): 50S ribosomal protein L32 [K02911]
rpmG (BMI_II605): 50S ribosomal protein L33 [K02913]
rpmH (BMI_II1015): 50S ribosomal protein L34 [K02914]
rpmI (BMI_I2141): 50S ribosomal protein L35 [K02916]
rpmJ (BMI_I1765): 50S ribosomal protein L36 [K02919]
